Organism: Dioscorea dumetorum
Source: MapMan bin assignment (PLAZA 5.0)

Genes assigned to this bin (1):
- DDU469G0126

MapMan bin: Carbohydrate metabolism > nucleotide sugar biosynthesis > nucleotide rhamnose biosynthesis > dTDP-rhamnose synthase (NRS-ER)
Identifier: 3.13.6.2
Parent bin: Carbohydrate metabolism > nucleotide sugar biosynthesis > nucleotide rhamnose biosynthesis
